L-phenylalanine biosynthesis in Phytoactinopolyspora alkaliphila

Class: Amino-acid biosynthesis. Proteins placed by automatic annotation (unreviewed entries).

Sub-pathway: phenylpyruvate from prephenate
Step 1 of 1: prephenate dehydratase (EC 4.2.1.51). Genes: pheA (G1H11_24360, A0A6N9YTR4)
  prephenate + H(+) = 3-phenylpyruvate + CO2 + H2O [RHEA:21648]
